Organism: Luteimicrobium xylanilyticum HY-24, genome GCF_009429125.1 (Actinomycetota); 4 of 5 orthologous groups of one pathway present.

- XapA, Purine nucleoside phosphorylase (COG0005; EC 2.4.2.1): KDY119_RS05745 (WP_036951924.1, 292 aa), KDY119_RS17960 (WP_153022616.1, 287 aa)
  (1) a purine D-ribonucleoside + phosphate = a purine nucleobase + alpha-D-ribose 1-phosphate. (2) a purine 2'-deoxy-D-ribonucleoside + phosphate = a purine nucleobase + 2-deoxy-alpha-D-ribose 1-phosphate
- Apt, Adenine/guanine phosphoribosyltransferases (COG0503; EC 2.4.2.7): KDY119_RS09405 (WP_036950086.1, 182 aa)
  AMP + diphosphate = 5-phospho-alpha-D-ribose 1-diphosphate + adenine
- HptA, Hypoxanthine-guanine phosphoribosyltransferase (COG0634; EC 2.4.2.8): KDY119_RS02920 (WP_036953636.1, 184 aa)
  IMP + diphosphate = hypoxanthine + 5-phospho-alpha-D-ribose 1-diphosphate
- Hpt1, Hypoxanthine phosphoribosyltransferase (COG2236; EC  2.4.2.8;EC 2.4.2.22): KDY119_RS12365 (WP_153022378.1, 164 aa)
  IMP + diphosphate = hypoxanthine + 5-phospho-alpha-D-ribose 1-diphosphate; XMP + diphosphate = xanthine + 5-phospho-alpha-D-ribose 1-diphosphate
Not found in this genome: DeoD (COG0813)

Pathway or system: Purine salvage.
